One subsystem of EMBL GEMs Gracilimonas tropica DSM 19535, a genome-scale metabolic model of Gracilimonas tropica DSM 19535: 10 reactions and 11 genes.
The model file names no subsystems; reactions are grouped by the subsystem or pathway that their identifiers have in BiGG, VMH, KEGG or MetaCyc, so a group may be only a fragment of its pathway.

1. Oxoglutarate dehydrogenase (dihydrolipoamide S-succinyltransferase), EC 2.3.1.61
   CoA + S Succinyldihydrolipoamide -> Succinyl-CoA + Dihydrolipoamide  (cytosol)
   Genes: WP_020404632.1

2. Succinyl-CoA synthetase (ADP-forming), EC 6.2.1.5
   ATP + CoA + Succinate <-> ADP + Phosphate + Succinyl-CoA  (cytosol)
   Genes: WP_020401884.1 and WP_020404353.1

3. Fumarase, EC 4.2.1.2
   Fumarate + H2O <-> L-Malate  (cytosol)
   Genes: WP_020401682.1

4. Malate dehydrogenase, EC 1.1.1.37
   L-Malate + NAD+ <-> H+ + NADH + Oxaloacetate  (cytosol)
   Genes: WP_020403662.1

5. Citrate synthase, EC 2.3.3.3
   Acetyl-CoA + H2O + Oxaloacetate -> Citrate + CoA + H+  (cytosol)
   Genes: WP_020401771.1

6. Aconitase, EC 4.2.1.3
   Citrate <-> Isocitrate  (cytosol)
   Genes: WP_020402983.1 or WP_020404611.1

7. Aconitase (half-reaction B, Isocitrate hydro-lyase), EC 4.2.1.3
   Cis-Aconitate + H2O <-> Isocitrate  (cytosol)
   Genes: WP_020402983.1 or WP_020404611.1

8. Isocitrate dehydrogenase (NADP), EC 1.1.1.42
   Isocitrate + NADP+ <-> 2-Oxoglutarate + CO2 + NADPH  (cytosol)
   Genes: WP_020402211.1

9. 2 oxoglutarate decarboxylase, EC 4.1.1.71
   2-Oxoglutarate + H+ -> CO2 + Succinic semialdehyde  (cytosol)
   Genes: WP_020401971.1 or WP_020402409.1

10. Aconitase (half-reaction A, Citrate hydro-lyase), EC 4.2.1.3
   Citrate <-> Cis-Aconitate + H2O  (cytosol)
   Genes: WP_020402983.1 or WP_020404611.1

Genes: WP_020402983.1, WP_020404611.1, WP_020404632.1, WP_020401771.1, WP_020401682.1, WP_020402211.1, WP_020403662.1, WP_020401971.1, WP_020402409.1, WP_020401884.1, WP_020404353.1

Subsystem: Citric Acid Cycle